AGORA2 Bifidobacterium adolescentis ERR2230077: Glutathione metabolism
Organism: Bifidobacterium adolescentis ERR2230077
4 reactions and 3 genes.

1. Alanyl Aminopeptidase (Cys-Gly) (AMPTASECG), EC 3.4.11.1, 3.4.11.2, 3.4.11.23, 3.4.13.-, 3.4.13.18
   L-cysteinylglycine + H2O -> L-cysteine + Glycine  (cytosol)
   Genes: ERR2230077.contigs.RAST.CDS.1222 or ERR2230077.contigs.RAST.CDS.258 or ERR2230077.contigs.RAST.CDS.440 or ERR2230077.contigs.RAST.CDS.440
   Rhea 28786; KEGG R00899; MetaNetX MNXR95828

2. Gamma-Glutamylcysteine Synthetase (GLUCYS), EC 6.3.2.2
   ATP + L-cysteine + L-glutamate -> ADP + gamma-L-Glutamyl-L-cysteine + H+ + phosphate  (cytosol)
   Rhea 13288; KEGG R00894; MetaNetX MNXR100074

3. Glutathione Synthetase (GTHS), EC 6.3.2.3
   ATP + gamma-L-Glutamyl-L-cysteine + Glycine -> ADP + Reduced glutathione + H+ + phosphate  (cytosol)
   Rhea 13560; KEGG R00497; MetaNetX MNXR100450

4. Gamma-glutamyltransferase (GGTA), EC 2.3.2.2
   L-cysteinylglycine + L-glutamate -> Reduced glutathione + H2O  (cytosol)
   MetaNetX MNXR31648

Genes: ERR2230077.contigs.RAST.CDS.1222, ERR2230077.contigs.RAST.CDS.258, ERR2230077.contigs.RAST.CDS.440